Organism: Geospiza fortis. Proteins placed by automatic annotation (unreviewed entries).

Other members. Genes: PTS (A0A8N5EUI6)

Pathway: tetrahydrobiopterin biosynthesis (cofactor biosynthesis) in Geospiza fortis.
